MLOC_15776 targets
Hordeum vulgare, PlantRegMap

Method: promoter motif matches that lie in conserved elements or pass the FunTFBS conservation filter

Targets with a functional binding site (FunTFBS) (73):
MLOC_10064, MLOC_10743, MLOC_11475, MLOC_11735, MLOC_11741, MLOC_11927, MLOC_12870, MLOC_14021, MLOC_15081, MLOC_15117, MLOC_16724, MLOC_18399, MLOC_19923, MLOC_20363, MLOC_25706, MLOC_2642, MLOC_2695, MLOC_30711, MLOC_31949, MLOC_34549, MLOC_36987, MLOC_37001, MLOC_3926, MLOC_4183, MLOC_44215,
MLOC_44224, MLOC_4751, MLOC_4996, MLOC_5165, MLOC_51981, MLOC_52719, MLOC_53441, MLOC_53966, MLOC_54500, MLOC_55980, MLOC_56103, MLOC_56605, MLOC_57297, MLOC_5838, MLOC_59151, MLOC_59348, MLOC_59864, MLOC_6034, MLOC_60648, MLOC_60937, MLOC_61120, MLOC_61750, MLOC_61785, MLOC_62236, MLOC_63196,
MLOC_6398, MLOC_64199, MLOC_64240, MLOC_64364, MLOC_65555, MLOC_66924, MLOC_67310, MLOC_68081, MLOC_6821, MLOC_68242, MLOC_68290, MLOC_68487, MLOC_6877, MLOC_69309, MLOC_69778, MLOC_7043, MLOC_72066, MLOC_72553, MLOC_72890, MLOC_73273, MLOC_74552, MLOC_78779, MLOC_81813

Targets with a motif in a conserved element (148):
MLOC_75795, EPlHVUG00000010055, MLOC_55280, MLOC_69563, EPlHVUG00000010046, MLOC_73101, MLOC_53466, MLOC_17465, MLOC_19022, MLOC_61416, MLOC_4563, MLOC_50110, MLOC_4933, MLOC_57599, MLOC_4391, MLOC_69454, MLOC_13484, MLOC_78652, EPlHVUG00000010051, MLOC_4572, MLOC_54816, MLOC_2682, MLOC_51823, MLOC_53862, MLOC_4848,
MLOC_71913, MLOC_65509, MLOC_60749, MLOC_64898, MLOC_69056, MLOC_5656, MLOC_54787, EPlHVUG00000010034, MLOC_71116, MLOC_62055, MLOC_56719, MLOC_73012, MLOC_55928, MLOC_53255, MLOC_16295, MLOC_10541, MLOC_31548, MLOC_52203, MLOC_11024, MLOC_60436, MLOC_80454, MLOC_81643, MLOC_15681, MLOC_4925, MLOC_62982,
MLOC_8115, MLOC_558, MLOC_64057, MLOC_7540, MLOC_55071, EPlHVUG00000010042, MLOC_53943, MLOC_51158, EPlHVUG00000010003, MLOC_58253, MLOC_54560, EPlHVUG00000010075, MLOC_71128, EPlHVUG00000010030, MLOC_81118, MLOC_78479, MLOC_79322, MLOC_39421, MLOC_74028, MLOC_68297, MLOC_76416, MLOC_57168, EPlHVUG00000010036, MLOC_71536, MLOC_59890,
MLOC_4153, MLOC_3539, MLOC_63613, EPlHVUG00000010029, MLOC_57209, MLOC_59699, MLOC_38373, MLOC_13995, MLOC_11512, MLOC_81750, MLOC_33788, MLOC_7255, MLOC_68044, MLOC_75878, MLOC_34231, MLOC_53682, MLOC_10853, EPlHVUG00000010035, MLOC_60283, MLOC_39399, MLOC_57842, MLOC_356, MLOC_57243, MLOC_11190, MLOC_43456,
MLOC_54217, MLOC_59554, MLOC_44021, MLOC_62413, MLOC_62335, MLOC_56672, MLOC_69696, MLOC_36949, MLOC_56075, MLOC_55982, MLOC_66265, MLOC_52357, MLOC_62261, MLOC_3970, MLOC_61008, MLOC_7127, MLOC_62427, MLOC_70132, MLOC_52653, MLOC_12133, MLOC_59792, MLOC_7416, EPlHVUG00000010025, MLOC_59013, MLOC_79223,
MLOC_66260, MLOC_52254, MLOC_49652, MLOC_59663, MLOC_63367, MLOC_77209, MLOC_42990, MLOC_62665, MLOC_9000, MLOC_72525, MLOC_60804, MLOC_4927, MLOC_19158, MLOC_36826, MLOC_58116, MLOC_16636, MLOC_70116, MLOC_69575, MLOC_61844, MLOC_7735, MLOC_71241, MLOC_14363, MLOC_38405
